Selenocysteinyl-tRNA(Sec) biosynthesis in Bifidobacterium olomucense

Class: Aminoacyl-tRNA biosynthesis. Proteins placed by automatic annotation (unreviewed entries).

Sub-pathway: L-seryl-tRNA(Sec) from L-serine and tRNA(Sec)
Step 1 of 1: serine--tRNA ligase (EC 6.1.1.11). Genes: serS (G1C97_0201, A0A7Y0EVL9)
  tRNA(Sec) + L-serine + ATP = L-seryl-tRNA(Sec) + AMP + diphosphate + H(+) [RHEA:42580]
  tRNA(Ser) + L-serine + ATP = L-seryl-tRNA(Ser) + AMP + diphosphate + H(+) [RHEA:12292]
